# Starch and sucrose metabolism - Sesamum indicum (sesame)
KEGG pathway sind00500
Organism: Sesamum indicum (sesame) (Eukaryotes > Plants > Eudicots > Sesame family)
Genes are placed on KEGG's reference pathway by orthology. The organism may not use every step.
Class: Metabolism > Carbohydrate metabolism

Glycogen biosynthesis, glucose-1P => glycogen/starch (module M00854, complete in this genome):
1. D-Glucose 1-phosphate => UDP-glucose. UTP + D-Glucose 1-phosphate <=> Diphosphate + UDP-glucose (R00289, EC 2.7.7.9). Catalysed by UTP--glucose-1-phosphate uridylyltransferase: 105168361, 105179334.
2. UDP-glucose => Amylose. UDP-glucose + Amylose <=> UDP + Amylose (R00292, EC 2.4.1.242). Catalysed by granule-bound starch synthase: GBSS1 (105164411).
3. From the substrate of step 1: D-Glucose 1-phosphate => ADP-glucose. ATP + D-Glucose 1-phosphate <=> Diphosphate + ADP-glucose (R00948, EC 2.7.7.27). Catalysed by glucose-1-phosphate adenylyltransferase: 105166289, 105159253, ADG1 (105165538), 105168073, 105169655, 105175204, APS2 (105159017), APL1 (105171375).
4. ADP-glucose => Amylose. ADP-glucose + Amylose <=> ADP + Amylose (R02421, EC 2.4.1.21, 2.4.1.242). Catalysed by starch synthase: SS1 (105155184), 105160337, SS2 (105177257), 105173754, SS3 (105175341), SS4 (105175683), 105177863; granule-bound starch synthase: GBSS1.
5. Amylose <=> Starch (R02110, EC 2.4.1.18). Catalysed by 1,4-alpha-glucan branching enzyme: EMB2729 (105176675), SBE2.2 (105174106), 105178693.

Glycogen degradation, glycogen => glucose-6P (module M00855, partly present):
1. Starch => D-Glucose 1-phosphate. Starch + Orthophosphate <=> Amylose + D-Glucose 1-phosphate (R02111, EC 2.4.1.1). Catalysed by glycogen phosphorylase: PHS2 (105155668), 105160024, 105177309; 4-alpha-glucanotransferase: DPE2 (105162703), DPE1 (105179007).
2. D-Glucose 1-phosphate <=> D-Glucose 6-phosphate (R08639, EC 5.4.2.2). Catalysed by phosphoglucomutase: LOC105156218 (105156218), PGM (105179246).

Further reactions:
Starch => Maltodextrin. Starch + n H2O <=> (n+1) Maltodextrin (R11261, EC 3.2.1.68). Catalysed by isoamylase: ISA3 (105177368), ISA1 (105173865), DBE1 (105172508).
D-Glucose => D-Glucose 6-phosphate. ATP + D-Glucose <=> ADP + D-Glucose 6-phosphate (R00299, EC 2.7.1.1). Catalysed by hexokinase: 105157693, 105163645, 105163668, HXK3 (105166035), HKL3 (105177861), 105173552, 105170913.
alpha,alpha-Trehalose => D-Glucose. alpha,alpha-Trehalose + H2O <=> 2 D-Glucose (R00010, EC 3.2.1.28). Catalysed by alpha,alpha-trehalase: 105164499, 105164504.
D-Glucose 6-phosphate <=> D-Fructose 6-phosphate (R00771, EC 5.3.1.9). Catalysed by glucose-6-phosphate isomerase: PGI1 (105158994), 105166151.
UDP-glucose + D-Glucose 6-phosphate => alpha,alpha'-Trehalose 6-phosphate. UDP-glucose + alpha-D-Glucose 6-phosphate <=> UDP + alpha,alpha'-Trehalose 6-phosphate (R02737, EC 2.4.1.15). Catalysed by trehalose 6-phosphate synthase/phosphatase: TPS5 (105155994), LOC105155653 (105155653), ATTPS6 (105156184), LOC105156596 (105156596), TPS7 (105165611), LOC105162869 (105162869), LOC105165477 (105165477), LOC105168237 (105168237), 105180305, 105180342, LOC105176909 (105176909).
alpha,alpha'-Trehalose 6-phosphate => alpha,alpha-Trehalose. alpha,alpha'-Trehalose 6-phosphate + H2O <=> alpha,alpha-Trehalose + Orthophosphate (R02778, EC 3.1.3.12). Catalysed by trehalose 6-phosphate phosphatase: 105155824, 105160593, 105160677, 105158943, 105164287, 105176474, 105177813, 105171188; trehalose 6-phosphate synthase/phosphatase: TPS5, LOC105155653, ATTPS6, LOC105156596, TPS7, LOC105162869, LOC105165477, LOC105168237, 105180305, 105180342, LOC105176909.
Cellobiose => D-Glucose. Cellobiose + H2O <=> 2 D-Glucose (R00306, EC 3.2.1.21). Catalysed by beta-glucosidase: BGLU40 (105160028), BGLU41 (105174799); beta-glucosidase: 105161676, 105164008, 105163879, 105168898, 105170098, 105170099, 105170244, 105179433, 105178753, 105173942, 105173943, 105173945, 105170959, 105170243, 110012609; beta-glucosidase: 105177023, 105166691, 105177022, 105177024, 105177085.
Cellulose => Cellodextrin. Cellulose + H2O <=> Cellulose + Cellodextrin (R11307, EC 3.2.1.4). Catalysed by endoglucanase: 105155435, 105160980, 105159094, KOR2 (105161180), 105157390, GH9B13 (105163102), GH9A4 (105165036), 105164045, 105169699, 105167201, 105168817, 105164044, CEL3 (105174842), 105169415, 105172484, 105159864, GH9C2 (105179137).
Cellodextrin => Cellobiose + D-Glucose. Cellodextrin + (n-2) H2O <=> (n-2) D-Glucose + Cellobiose (R02887, EC 3.2.1.21). Catalysed by beta-glucosidase: BGLU40, BGLU41; beta-glucosidase: 105161676, 105164008, 105163879, 105168898, 105170098, 105170099, 105170244, 105179433, 105178753, 105173942, 105173943, 105173945, 105170959, 105170243, 110012609; beta-glucosidase: 105177023, 105166691, 105177022, 105177024, 105177085.
Cellodextrin <=> Cellobiose (R11308, EC 3.2.1.4). Catalysed by endoglucanase: 105155435, 105160980, 105159094, KOR2, 105157390, GH9B13, GH9A4, 105164045, 105169699, 105167201, 105168817, 105164044, CEL3, 105169415, 105172484, 105159864, GH9C2.
ADP-glucose => D-Glucose 1-phosphate. ADP-glucose + H2O <=> AMP + D-Glucose 1-phosphate (R00951, EC 3.6.1.21). Catalysed by ADP-sugar diphosphatase: NUDX14 (105164172).
Starch <=> Dextrin + Maltose (R02112, EC 3.2.1.1, 3.2.1.2). Catalysed by alpha-amylase: AMY3 (105168140), AMY1 (105166249), AMY2 (105178122); beta-amylase: LOC105156027 (105156027), LOC105158624 (105158624), BAM2 (105172479), LOC105178611 (105178611), BAM7 (105173168), BMY2 (105164988), LOC105171828 (105171828), CT-BMY (105155980).
Maltose => D-Glucose. Maltose + H2O <=> 2 D-Glucose (R00028, EC 3.2.1.20). Catalysed by alpha-glucosidase: 105167244.
Maltose => D-Glucose + Amylose. Amylose + n D-Glucose <=> n Maltose (R05196, EC 2.4.1.25). Catalysed by 4-alpha-glucanotransferase: DPE2, DPE1.
Maltodextrin => Maltose. Maltodextrin + H2O <=> Maltose (R11262, EC 3.2.1.1, 3.2.1.2). Catalysed by alpha-amylase: AMY3, AMY1, AMY2; beta-amylase: LOC105156027, LOC105158624, BAM2, LOC105178611, BAM7, BMY2, LOC105171828, CT-BMY.
UDP-glucose => D-Glucose 1-phosphate. UDP-glucose + H2O <=> UMP + D-Glucose 1-phosphate (R00287, EC 3.6.1.9). Catalysed by ectonucleotide pyrophosphatase/phosphodiesterase family member 1/3: LOC105173612 (105173612).
UDP-glucose => Sucrose 6'-phosphate. UDP-glucose + D-Fructose 6-phosphate <=> UDP + Sucrose 6'-phosphate (R00766, EC 2.4.1.14). Catalysed by sucrose-phosphate synthase: SPS1F (105162148), LOC105166439 (105166439), ATSPS4F (105174736), LOC105172946 (105172946), SPS3F (105179612).
Sucrose 6'-phosphate => Sucrose. Sucrose 6'-phosphate + H2O <=> Sucrose + Orthophosphate (R00805, EC 3.1.3.24). Catalysed by sucrose-6-phosphatase: 105161697, 105173967.
Sucrose => D-Glucose + D-Fructose. Sucrose + H2O <=> D-Fructose + D-Glucose (R00801, EC 3.2.1.20, 3.2.1.26). Catalysed by alpha-glucosidase: 105167244; beta-fructofuranosidase: 105155876, 105160592, 105161745, 105164285, 105179219, 105174036, 105174038, 105174039, 105179272.
D-Fructose => D-Fructose 6-phosphate. ATP + D-Fructose <=> ADP + D-Fructose 6-phosphate (R00760, EC 2.7.1.1, 2.7.1.4). Catalysed by hexokinase: 105157693, 105163645, 105163668, HXK3, HKL3, 105173552, 105170913; fructokinase: 105158746, 105177887, 105159571, 105179244, 105172020.
D-Fructose + UDP-glucose => Sucrose. UDP-glucose + D-Fructose <=> UDP + Sucrose (R00806, EC 2.4.1.13). Catalysed by sucrose synthase: 105157343, 105161960, SUS3 (105163347), 105168540, 105175978, SUS4 (105173722).
Sucrose 6-phosphate => D-Fructose + D-Glucose 6-phosphate. Sucrose 6-phosphate + H2O <=> D-Fructose + D-Glucose 6-phosphate (R03921, EC 3.2.1.26). Catalysed by beta-fructofuranosidase: 105155876, 105160592, 105161745, 105164285, 105179219, 105174036, 105174038, 105174039, 105179272.
1,3-beta-D-Glucan => D-Glucose. 1,3-beta-D-Glucan + H2O <=> D-Glucose + 1,3-beta-D-Glucan (R00308, EC 3.2.1.39). Catalysed by glucan endo-1,3-beta-glucosidase 1/2/3: 105156213, 105175335, 105176360; glucan endo-1,3-beta-glucosidase 4: 105168989, 105173467; glucan endo-1,3-beta-glucosidase 5/6: 105164963, 105176491.
beta-D-Glucoside => D-Glucose. beta-D-Glucoside + H2O <=> D-Glucose + ROH (R03527, EC 3.2.1.21). Catalysed by beta-glucosidase: BGLU40, BGLU41; beta-glucosidase: 105161676, 105164008, 105163879, 105168898, 105170098, 105170099, 105170244, 105179433, 105178753, 105173942, 105173943, 105173945, 105170959, 105170243, 110012609; beta-glucosidase: 105177023, 105166691, 105177022, 105177024, 105177085.

Modules complete in this genome:
Glycogen biosynthesis, glucose-1P => glycogen/starch (M00854)
